MapMan bin: Nutrient uptake > metal homeostasis > iron > regulation > signal transduction factor (PRI1)
Species: Trifolium pratense
Database: MapMan bin assignment (PLAZA 5.0)
Identifier: 25.4.2.1.2
Parent bin: Nutrient uptake > metal homeostasis > iron > regulation

Genes assigned to this bin (4):
TPR.G30800, TPR.G15864, TPR.G36845, TPR.G25926
